D-ribose degradation in Pseudolactococcus piscium

Class: Carbohydrate metabolism. Proteins placed by automatic annotation (unreviewed entries).

Member: deoxyribokinase (EC 2.7.1.229). Genes: deoK (RU86_GL002130, A0A2A5S0S7)
  2-deoxy-D-ribose + ATP = 2-deoxy-D-ribose 5-phosphate + ADP + H(+) [RHEA:30871]
